Glutamate biosynthesis V

Organism: Saccharum spontaneum
Source: Plant Reactome R-SSP-1119420; GO: L-glutamate biosynthetic process (GO:0097054)

Inferred computationally, by protein orthology, from the curated rice pathway; names of forms and residue numbers follow that pathway's proteins.

Part of: Amino acid biosynthesis

Steps:

1. L-glutamine+2-oxaloglutarate+ 2 reduced ferredoxins->2 L-glutamate+2 oxidized ferredoxins
Reaction: 2 a reduced ferredoxin + L-Gln + 2OG → 2 L-Glu + 2 an oxidized ferredoxin
Compartment: plastid stroma
Enzyme or catalyst: Sspon.02G0001660-1P, glutamate synthase (ferredoxin) activity (EC 1.4.7.1)
Where:
  L-Gln = L-glutamine zwitterion
  2OG = 2-oxoglutarate(2-)
  L-Glu = L-glutamate(1-)
Follows, from another pathway: Formation of L-Gln from L-Glu in cytosol (in Glutamine biosynthesis I)

Participating genes (1): Sspon.02G0001660-1P